A KEGG organism pathway
Organism: Geomonas diazotrophica (Prokaryotes > Bacteria > Thermodesulfobacteriota > Geomonas)
Genes are placed on KEGG's reference pathway by orthology. The organism may not use every step.

Genes:
* recJ (KP003_08120): single-stranded-DNA-specific exonuclease RecJ [K07462; EC 3.1.-.-]
* KP003_19125: single-stranded DNA-binding protein [K03111]
* recF (KP003_19605): DNA replication/repair protein RecF [K03629]
* recO (KP003_06165): DNA repair protein RecO [K03584]
* recR (KP003_20535): recombination mediator RecR [K06187]
* recA (KP003_17480): recombinase RecA [K03553]
* polA (KP003_00565): DNA polymerase I [K02335; EC 2.7.7.7]
* ruvA (KP003_03770): Holliday junction branch migration protein RuvA [K03550]
* ruvB (KP003_03755): Holliday junction branch migration DNA helicase RuvB [K03551; EC 5.6.2.4]
* ruvC (KP003_03775): crossover junction endodeoxyribonuclease RuvC [K01159; EC 3.1.21.10]
* recG (KP003_10605): ATP-dependent DNA helicase RecG [K03655; EC 5.6.2.4]
* recB (KP003_00455): exodeoxyribonuclease V subunit beta [K03582; EC 3.1.11.5]
* recC (KP003_00460): exodeoxyribonuclease V subunit gamma [K03583; EC 3.1.11.5]
* KP003_14325: PD-(D/E)XK nuclease family protein [K03583; EC 3.1.11.5]
* recD (KP003_00450): exodeoxyribonuclease V subunit alpha [K03581; EC 3.1.11.5]
* KP003_13460: ATP-dependent RecD-like DNA helicase [K03581; EC 3.1.11.5]
* KP003_01360: DNA polymerase III subunit alpha [K02337; EC 2.7.7.7]
* dnaE (KP003_04875): DNA polymerase III subunit alpha [K02337; EC 2.7.7.7]
* dnaN (KP003_19600): DNA polymerase III subunit beta [K02338; EC 2.7.7.7]
* dnaX (KP003_20525): DNA polymerase III subunit gamma/tau [K02343; EC 2.7.7.7]
* holA (KP003_02680): DNA polymerase III subunit delta [K02340; EC 2.7.7.7]
* holB (KP003_04250): DNA polymerase III subunit delta' [K02341; EC 2.7.7.7]
* KP003_08520: DNA polymerase III subunit epsilon [K02342; EC 2.7.7.7]
* priA (KP003_20685): primosomal protein N' [K04066; EC 5.6.2.4]

The pathway described above: Homologous recombination - Geomonas diazotrophica
KEGG pathway gnt03440
Class: Genetic Information Processing > Replication and repair

Homologous recombination (HR) is essential for the accurate repair of DNA double-strand breaks (DSBs), potentially lethal lesions. HR takes place in the late S-G2 phase of the cell cycle and involves the generation of a single-stranded region of DNA, followed by strand invasion, formation of a Holliday junction, DNA synthesis using the intact strand as a template, branch migration and resolution. It is investigated that RecA/Rad51 family proteins play a central role. The breast cancer susceptibility protein Brca2 and the RecQ helicase BLM (Bloom syndrome mutated) are tumor suppressors that maintain genome integrity, at least in part, through HR.
